A KEGG organism pathway
Organism: Thiohalobacter sp. COW1 (Prokaryotes > Bacteria > other Gammaproteobacteria > Thiohalobacter)
Genes are placed on KEGG's reference pathway by orthology. The organism may not use every step.
Only part of this genome's gene assignments is listed here.

## Reaction sequence 1
1) Pantothenate => D-4'-Phosphopantothenate. ATP + Pantothenate <=> ADP + D-4'-Phosphopantothenate (R03018, EC 2.7.1.33). Catalysed by type III pantothenate kinase: coaX (TspCOW1_30670).
2) D-4'-Phosphopantothenate => (R)-4'-Phosphopantothenoyl-L-cysteine. CTP + D-4'-Phosphopantothenate + L-Cysteine <=> CMP + Diphosphate + (R)-4'-Phosphopantothenoyl-L-cysteine (R04231, EC 6.3.2.5). Catalysed by phosphopantothenoylcysteine decarboxylase / phosphopantothenate---cysteine ligase: coaBC (TspCOW1_27620).
3) (R)-4'-Phosphopantothenoyl-L-cysteine => Pantetheine 4'-phosphate. (R)-4'-Phosphopantothenoyl-L-cysteine <=> Pantetheine 4'-phosphate + CO2 (R03269, EC 4.1.1.36). Catalysed by phosphopantothenoylcysteine decarboxylase / phosphopantothenate---cysteine ligase: coaBC.
4) Pantetheine 4'-phosphate <=> Dephospho-CoA. ATP + Pantetheine 4'-phosphate <=> Diphosphate + Dephospho-CoA (R03035, EC 2.7.7.3). Catalysed by pantetheine-phosphate adenylyltransferase: coaD (TspCOW1_27460).
5) Dephospho-CoA => CoA. ATP + Dephospho-CoA <=> ADP + CoA (R00130, EC 2.7.1.24). Catalysed by dephospho-CoA kinase: coaE (TspCOW1_31650).

## Reaction sequence 2 (genes listed for only part of it)
1) L-Valine <=> 3-Methyl-2-oxobutanoic acid. L-Valine + 2-Oxoglutarate <=> 3-Methyl-2-oxobutanoic acid + L-Glutamate (R01214, EC 2.6.1.42). Catalysed by branched-chain amino acid aminotransferase: ilvE (TspCOW1_20820).
2) 3-Methyl-2-oxobutanoic acid => 2-Dehydropantoate. 5,10-Methylenetetrahydrofolate + 3-Methyl-2-oxobutanoic acid + H2O <=> Tetrahydrofolate + 2-Dehydropantoate (R01226, EC 2.1.2.11). Catalysed by 3-methyl-2-oxobutanoate hydroxymethyltransferase: panB (TspCOW1_32450).
3) 2-Dehydropantoate <=> (R)-Pantoate. Reaction R02472.
4) New starting compound: L-Aspartate => beta-Alanine. L-Aspartate <=> beta-Alanine + CO2 (R00489, EC 4.1.1.11). Catalysed by aspartate 1-decarboxylase: panD (TspCOW1_32470).
5) (R)-Pantoate + beta-Alanine => Pantothenate. ATP + (R)-Pantoate + beta-Alanine <=> AMP + Diphosphate + Pantothenate (R02473, EC 6.3.2.1). Catalysed by pantoate--beta-alanine ligase: panC (TspCOW1_32460).

## Further reactions
  CoA + Apo-[acyl-carrier protein] => Acyl-carrier protein + Adenosine 3',5'-bisphosphate. CoA + Apo-[acyl-carrier protein] <=> Adenosine 3',5'-bisphosphate + Acyl-carrier protein (R01625, EC 2.7.8.7). Catalysed by holo-[acyl-carrier protein] synthase: acpS (TspCOW1_15880).
  Pyruvate => (S)-2-Acetolactate. (S)-2-Acetolactate + CO2 <=> 2 Pyruvate (R00226, EC 2.2.1.6). Catalysed by acetolactate synthase I/II/III large subunit: TspCOW1_19930, ilvB (TspCOW1_23690), ilvI (TspCOW1_32110); acetolactate synthase I/III small subunit: ilvH (TspCOW1_32120).
  (S)-2-Acetolactate => (R)-2,3-Dihydroxy-3-methylbutanoate. (R)-2,3-Dihydroxy-3-methylbutanoate + NADP+ <=> (S)-2-Acetolactate + NADPH + H+ (R04439, EC 1.1.1.86). Catalysed by ketol-acid reductoisomerase: ilvC (TspCOW1_32130).
  (R)-2,3-Dihydroxy-3-methylbutanoate => 3-Methyl-2-oxobutanoic acid. (R)-2,3-Dihydroxy-3-methylbutanoate <=> 3-Methyl-2-oxobutanoic acid + H2O (R04441, EC 4.2.1.9). Catalysed by dihydroxy-acid dehydratase: ilvD (TspCOW1_18480).
  3-Ureidopropionate => beta-Alanine. 3-Ureidopropionate + H2O <=> beta-Alanine + CO2 + Ammonia (R00905, EC 3.5.1.6). Catalysed by beta-ureidopropionase / N-carbamoyl-L-amino-acid hydrolase: amaB (TspCOW1_17340).
  Pantetheine => Pantetheine 4'-phosphate. ATP + Pantetheine <=> ADP + Pantetheine 4'-phosphate (R02971, EC 2.7.1.33). Catalysed by type III pantothenate kinase: coaX.
  N-((R)-Pantothenoyl)-L-cysteine => (R)-4'-Phosphopantothenoyl-L-cysteine. ATP + N-((R)-Pantothenoyl)-L-cysteine <=> ADP + (R)-4'-Phosphopantothenoyl-L-cysteine (R04391, EC 2.7.1.33). Catalysed by type III pantothenate kinase: coaX.

Name of this pathway: Pantothenate and CoA biosynthesis - Thiohalobacter sp. COW1
KEGG pathway thic00770
Class: Metabolism > Metabolism of cofactors and vitamins

## Modules complete in this genome
  Valine/isoleucine biosynthesis, pyruvate => valine / 2-oxobutanoate => isoleucine (M00019)
  Coenzyme A biosynthesis, pantothenate => CoA (M00120)
